AGORA2 Veillonella sp 3 1 44: Nucleotide interconversion
Organism: Veillonella sp 3 1 44
49 reactions and 25 genes.

- AMP + ATP ⇌ 2 ADP in the cytosol. Adenylate Kinase (EC 2.7.4.3), encoded by 457416.3.1175_17.peg. Rhea 12976; KEGG R00127; MetaNetX MNXR95450.
- AMP + GTP ⇌ ADP + GDP in the cytosol. Adentylate Kinase (GTP) (EC 2.7.4.10, 2.7.4.4), encoded by 457416.3.1175_17.peg. MetaNetX MNXR95452.
- ADPribose + H2O → AMP + 2 H+ + alpha-D-Ribose 5-phosphate in the cytosol. ADPribose Diphosphatase (EC 3.6.1.13), encoded by 457416.3.peg.165. MetaNetX MNXR95480.
- H2O + adenosine 3,5-bismonophosphate(4-) → AMP + phosphate in the cytosol. 3, 5-Bisphosphate Nucleotidase (EC 3.1.3.7, 3.1.3.97), no gene assigned. Rhea 10043; KEGG R00188; MetaNetX MNXR96321.
- ATP + CMP ⇌ ADP + CDP in the cytosol. Cytidylate Kinase (CMP) (EC 2.7.4.14, 2.7.4.25), encoded by 457416.3.peg.220. Rhea 11603; KEGG R00512; MetaNetX MNXR97047.
- AMP + CTP ⇌ ADP + CDP in the cytosol. adenylate kinase (CTP), encoded by 457416.3.1175_17.peg.
- ATP + CDP ⇌ ADP + CTP in the cytosol. Nucleoside-Diphosphate Kinase (ATP:CDP) (EC 2.7.4.6), encoded by 457416.3.peg.292. Rhea 25240; KEGG R00570; MetaNetX MNXR101936.
- CTP + Reduced thioredoxin → dCTP + H2O + Oxidized thioredoxin in the cytosol. ribonucleoside-triphosphate reductase (CTP) (EC 1.17.4.2), encoded by 457416.3.peg.86. KEGG R02022; MetaNetX MNXR104076.
- AMP + dCTP ⇌ ADP + dCDP in the cytosol. adenylate kinase (dCTP), encoded by 457416.3.1175_17.peg.
- ATP + dCMP ⇌ ADP + dCDP in the cytosol. Cytidylate Kinase (dCMP) (EC 2.7.4.13, 2.7.4.14, 2.7.4.25), encoded by 457416.3.peg.220. Rhea 25097; KEGG R01665; MetaNetX MNXR97053.
- ATP + dCDP ⇌ ADP + dCTP in the cytosol. Nucleoside-Diphosphate Kinase (ATP:dCDP) (EC 2.7.4.6), encoded by 457416.3.peg.292. Rhea 27681; KEGG R02326; MetaNetX MNXR101939.
- CDP + Reduced thioredoxin → dCDP + H2O + Oxidized thioredoxin in the cytosol. Ribonucleoside-Diphosphate Reductase (CDP) (EC 1.17.4.1), encoded by 457416.3.peg.1043 and 457416.3.peg.1044. KEGG R02024; MetaNetX MNXR104064.
- ATP + dGMP ⇌ ADP + dGDP in the cytosol. Deoxyguanylate Kinase (dGMP:ATP) (EC 2.7.4.12, 2.7.4.13, 2.7.4.8), encoded by 457416.3.peg.232. Rhea 12700; KEGG R02090; MetaNetX MNXR97320.
- AMP + dGTP ⇌ ADP + dGDP in the cytosol. adenylate kinase (dGTP), encoded by 457416.3.1175_17.peg.
- ATP + dGDP ⇌ ADP + dGTP in the cytosol. Nucleoside-Diphosphate Kinase (ATP:dGDP) (EC 2.7.4.6), encoded by 457416.3.peg.292. Rhea 27693; KEGG R01857; MetaNetX MNXR96118.
- dGTP + H2O → Deoxyguanosine + triphosphate(5-) in the cytosol. Nucleoside triphosphate tripolyhydrolase (EC 3.1.5.1), encoded by 457416.3.peg.443. MetaNetX MNXR69563.
- AMP + triphosphate(5-) ⇌ ADP + Diphosphate in the cytosol. adenylate kinase (Inorganic triphosphate) (EC 2.7.4.3), encoded by 457416.3.peg.1175. MetaNetX MNXR480.
- Deoxyuridine + phosphate ⇌ 2-Deoxy-D-ribose 1-phosphate + uracil in the cytosol. Deoxyuridine Phosphorylase (EC 2.4.2.1, 2.4.2.2, 2.4.2.3, 2.4.2.4), encoded by 457416.3.peg.1673. Rhea 22827; KEGG R02484; MetaNetX MNXR97818.
- H2O + Hypoxanthine + NAD+ → H+ + NADH + Xanthine in the cytosol. hypoxanthine dehydrogenase (EC 1.17.1.4), encoded by 457416.3.peg.1508 or 457416.3.peg.659. Rhea 24673; KEGG R01768; MetaNetX MNXR100747.
- ATP + GDP ⇌ ADP + GTP in the cytosol. Nucleoside-Diphosphate Kinase (ATP:GDP) (EC 2.7.4.6), encoded by 457416.3.peg.292. Rhea 27689; KEGG R00330; MetaNetX MNXR96119.
- ATP + UDP ⇌ ADP + UTP in the cytosol. Nucleoside-Diphosphate Kinase (ATP:UDP) (EC 2.7.4.6), encoded by 457416.3.292_16.peg. Rhea 25101; KEGG R00156; MetaNetX MNXR101935.
- ATP + Ammonium + UTP → ADP + CTP + 2 H+ + phosphate in the cytosol. CTP Synthase (NH3) (EC 6.3.4.2), encoded by 457416.3.peg.1067. Rhea 16600; KEGG R00571; MetaNetX MNXR96944.
- Reduced thioredoxin + UTP → dUTP + H2O + Oxidized thioredoxin in the cytosol. ribonucleoside-triphosphate reductase (UTP) (EC 1.17.4.2), encoded by 457416.3.peg.86. KEGG R02023; MetaNetX MNXR104079.
- AMP + dUTP ⇌ ADP + dUDP in the cytosol. adenylate kinase (dUTP), encoded by 457416.3.1175_17.peg.
- ATP + dUDP ⇌ ADP + dUTP in the cytosol. Nucleoside-Diphosphate Kinase (ATP:dUDP) (EC 2.7.4.6), encoded by 457416.3.peg.292. Rhea 28585; KEGG R02331; MetaNetX MNXR101938.
- ATP + dUMP ⇌ ADP + dUDP in the cytosol. ATP:dUMP Phosphotransferase (EC 3.2.1.18), encoded by 457416.3.peg.249. MetaNetX MNXR70065.
- AMP + UTP ⇌ ADP + UDP in the cytosol. Uridine triphosphate:AMP phosphotransferase (EC 2.7.4.10), encoded by 457416.3.1175_17.peg. MetaNetX MNXR73615.
- ADP + Reduced thioredoxin → dADP + H2O + Oxidized thioredoxin in the cytosol. Ribonucleoside-Diphosphate Reductase (ADP) (EC 1.17.4.1), encoded by 457416.3.peg.1043 and 457416.3.peg.1044. KEGG R02017; MetaNetX MNXR104060.
- AMP + dATP ⇌ ADP + dADP in the cytosol. adenylate kinase (dATP), encoded by 457416.3.1175_17.peg.
- dATP + GMP ⇌ dADP + GDP in the cytosol. guanylate kinase (GMPdATP) (EC 2.7.4.8), encoded by 457416.3.peg.232. MetaNetX MNXR69139.
- ATP + dADP ⇌ ADP + dATP in the cytosol. Nucleoside-Diphosphate Kinase (ATP:dADP) (EC 2.7.4.6), encoded by 457416.3.peg.292. Rhea 27677; KEGG R01137; MetaNetX MNXR101940.
- ATP + dAMP(2-) ⇌ ADP + dADP in the cytosol. ATP:AMP Phosphotransferase Ec:2.7.4.11, encoded by 457416.3.peg.1175. MetaNetX MNXR68634.
- GDP + Reduced thioredoxin → dGDP + H2O + Oxidized thioredoxin in the cytosol. Ribonucleoside-Diphosphate Reductase (GDP) (EC 1.17.4.1), encoded by 457416.3.peg.1043 and 457416.3.peg.1044. KEGG R02019; MetaNetX MNXR104062.
- Reduced thioredoxin + UDP → dUDP + H2O + Oxidized thioredoxin in the cytosol. Ribonucleoside-Diphosphate Reductase (UDP) (EC 1.17.4.1), encoded by 457416.3.peg.1043 and 457416.3.peg.1044. KEGG R02018; MetaNetX MNXR104066.
- ATP + Reduced thioredoxin → dATP + H2O + Oxidized thioredoxin in the cytosol. ribonucleoside-triphosphate reductase (ATP) (EC 1.17.4.2), encoded by 457416.3.peg.86. KEGG R02014; MetaNetX MNXR104070.
- GTP + Reduced thioredoxin → dGTP + H2O + Oxidized thioredoxin in the cytosol. ribonucleoside-triphosphate reductase (GTP) (EC 1.17.4.2), encoded by 457416.3.peg.86. KEGG R02020; MetaNetX MNXR104073.
- ATP + H+ + sulfate → 5-adenylyl sulfate(2-) + Diphosphate in the cytosol. Sulfate Adenylyltransferase (EC 2.7.7.4), encoded by 457416.3.1718_4.peg or 457416.3.1721_11.peg. KEGG R00529; MetaNetX MNXR104240.
- dUMP + 5,10-Methylenetetrahydrofolate → 7,8-Dihydrofolate + dTMP in the cytosol. Thymidylate Synthase (EC 2.1.1.45), encoded by 457416.3.1252_20.peg. KEGG R02101; MetaNetX MNXR104889.
- ATP + dTMP → ADP + dTDP in the cytosol. DTMP Kinase (EC 2.7.4.12, 2.7.4.13, 2.7.4.9), encoded by 457416.3.peg.11. Rhea 13520; KEGG R02094; MetaNetX MNXR97804.
- AMP + dTTP ⇌ ADP + dTDP in the cytosol. adenylate kinase (dTTP), encoded by 457416.3.1175_17.peg.
- ATP + dTDP ⇌ ADP + dTTP in the cytosol. Nucleoside-Diphosphate Kinase (ATP:dTDP) (EC 2.7.4.6), encoded by 457416.3.peg.292. Rhea 27685; KEGG R02093; MetaNetX MNXR101937.
- ATP + UMP ⇌ ADP + UDP in the cytosol. UMP Kinase (EC 2.7.4.14, 2.7.4.22, 2.7.4.4), encoded by 457416.3.peg.249. KEGG R00158; MetaNetX MNXR105118.
- L-aspartate + GTP + IMP → N6-(1,2-Dicarboxyethyl)-AMP + GDP + 2 H+ + phosphate in the cytosol. Adenylosuccinate Synthase (EC 6.3.4.4), encoded by 457416.3.911.peg. Rhea 15756; KEGG R01135; MetaNetX MNXR95495.
- Cytidine + ITP(3-) → CMP + H+ + IDP(3-) in the cytosol. ITPcytidine 5-phosphotransferase (EC 2.7.4.14), encoded by 457416.3.peg.220. MetaNetX MNXR73711.
- ATP + IDP(3-) ⇌ ADP + ITP(3-) in the cytosol. Nucleoside-Diphosphate Kinase (ATP:IDP) (EC 2.7.4.6), encoded by 457416.3.peg.292. Rhea 30350; KEGG R00722; MetaNetX MNXR101941.
- ATP + GMP ⇌ ADP + GDP in the cytosol. Guanylate Kinase (GMP:ATP) (EC 2.7.4.8), encoded by 457416.3.peg.232. Rhea 20783; KEGG R00332; MetaNetX MNXR100144.
- GMP + 2 H+ + NADPH → IMP + NADP+ + Ammonium in the cytosol. GMP Reductase (EC 1.7.1.7), encoded by 457416.3.692.peg. Rhea 17188; KEGG R01134; MetaNetX MNXR100382.
- H2O + IMP + NAD+ → H+ + NADH + Xanthosine 5-phosphate in the cytosol. IMP Dehydrogenase (EC 1.1.1.205), encoded by 457416.3.1398_19.peg or 457416.3.1405_19.peg. Rhea 11711; KEGG R01130; MetaNetX MNXR100830.
- ATP + L-glutamine + H2O + Xanthosine 5-phosphate → AMP + L-glutamate + GMP + 2 H+ + Diphosphate in the cytosol. GMP Synthase (EC 6.3.5.2), encoded by 457416.3.439_17.peg. Rhea 11683; KEGG R01231; MetaNetX MNXR100384.

Genes: 457416.3.1175_17.peg, 457416.3.peg.1175, 457416.3.peg.165, 457416.3.911.peg, 457416.3.peg.1067, 457416.3.peg.220, 457416.3.peg.232, 457416.3.peg.11, 457416.3.peg.1673, 457416.3.692.peg, 457416.3.439_17.peg, 457416.3.peg.1508, 457416.3.peg.659, 457416.3.1398_19.peg, 457416.3.1405_19.peg, 457416.3.peg.292, 457416.3.292_16.peg, 457416.3.peg.443, 457416.3.peg.1043, 457416.3.peg.1044, 457416.3.peg.86, 457416.3.1718_4.peg, 457416.3.1721_11.peg, 457416.3.1252_20.peg, 457416.3.peg.249